Organism: Oryza sativa Kitaake
Source: MapMan bin assignment (PLAZA 5.0)

Genes assigned to this bin (1):
- OsKitaake12g135700

MapMan bin: Photosynthesis > photophosphorylation > chlororespiration > NADH dehydrogenase-like (NDH) complex > electron donor-binding subcomplex E > component NdhU
Identifier: 1.1.8.1.5.3
Parent bin: Photosynthesis > photophosphorylation > chlororespiration > NADH dehydrogenase-like (NDH) complex > electron donor-binding subcomplex E
